Organism: Petunia axillaris
Source: MapMan bin assignment (PLAZA 5.0)

Genes assigned to this bin (1):
- Peaxi162Scf00021g01312

MapMan bin: Protein biosynthesis > mRNA quality control > NGD No-Go Decay > peptidyl-tRNA hydrolase (VMS1)
Identifier: 17.3.3.3
Parent bin: Protein biosynthesis > mRNA quality control > NGD No-Go Decay
